A KEGG organism pathway
Organism: Chenopodium quinoa (quinoa) (Eukaryotes > Plants > Eudicots > Goosefoot family)
Projected from a reference pathway through KEGG orthologs, so not all of it need apply to this organism.
Only part of this genome's gene assignments is listed here.

Interactions and regulation (reference wiring, genes placed by orthology)
Key: -> activation, -| inhibition, => induced expression, =| repressed expression, --- binding, -+- dissociation, ..> indirect effect, -/- lost interaction, ... state change.
110690293 [YKT6]/110703712 [YKT6] -> 110700634 [VTI1]
110709706 [SFT1]/110717808 [SFT1] -> 110690293 [YKT6]/110703712 [YKT6]
110689338 [BET1] -> 110683130 [SEC22]/110697069 [SEC22]
110683130 [SEC22]/110697069 [SEC22] -> 110692531 [USE1]/110723473 [USE1]

Genes
110685155: syntaxin-124-like [K08486]
110728061: syntaxin-related protein KNOLLE-like [K08486]
110733829: syntaxin-121-like [K08486]
110733830: syntaxin-121-like [K08486]
110735390: syntaxin-121-like [K08486]
110738881: syntaxin-related protein KNOLLE-like [K08486]
110708733: syntaxin-41-like isoform X1 [K08489]
110736795: syntaxin-41-like [K08489]
110700634: vesicle transport v-SNARE 13-like [K08493]
110689338: bet1-like SNARE 1-2 [K08504]
110709706: bet1-like protein At4g14600 [K08505]
110717808: bet1-like protein At4g14600 [K08505]
110697602: syntaxin-71-like [K08506]
110711944: syntaxin-72-like isoform X1 [K08506]
110692531: uncharacterized protein LOC110692531 isoform X1 [K08507]
110723473: uncharacterized protein LOC110723473 [K08507]
110723247: vesicle-associated membrane protein 724-like [K08515]
110726170: vesicle-associated membrane protein 727-like [K08515]
110690293: VAMP-like protein YKT61 [K08516]
110703712: VAMP-like protein YKT61 [K08516]
110683130: 25.3 kDa vesicle transport protein-like [K08517]
110697069: 25.3 kDa vesicle transport protein-like [K08517]

This pathway is SNARE interactions in vesicular transport - Chenopodium quinoa (quinoa).
KEGG pathway cqi04130
Class: Genetic Information Processing > Folding, sorting and degradation
